Protein biosynthesis > mRNA quality control > NMD Nonsense-Mediated Decay > eRF1-eRF3 aberrant mRNA detection complex > GTPase component eRF3
Fragaria vesca, MapMan bin assignment (PLAZA 5.0)

Identifier: 17.3.2.1.2
Parent bin: Protein biosynthesis > mRNA quality control > NMD Nonsense-Mediated Decay > eRF1-eRF3 aberrant mRNA detection complex

Genes assigned to this bin (1):
- FvH4_5g17000
